# RNA processing > RNA surveillance > mRNA deadenylation-dependent decay > mRNA deadenylation > CCR4-NOT complex > deadenylase component CAF1

Organism: Schrenkiella parvula
Source: MapMan bin assignment (PLAZA 5.0)

Genes assigned to this bin (2):
- Sp5g17030
- Sp6g22990

Identifier: 16.4.2.1.2.2
Parent bin: RNA processing > RNA surveillance > mRNA deadenylation-dependent decay > mRNA deadenylation > CCR4-NOT complex
